One subsystem of Gut microbiome atlas model msp_0561, a genome-scale metabolic model of unclassified Lachnospiraceae (metagenomic species pangenome msp_0561): 17 reactions.
The model file names no subsystems; reactions are grouped by the subsystem or pathway that their identifiers have in BiGG, VMH, KEGG or MetaCyc, so a group may be only a fragment of its pathway.

- H2O + Chitobiose → 2 N-Acetyl-D-glucosamine in the cytosol. Hexosaminidase (EC 3.2.1.52), no gene assigned.
- ATP + D-Galacturonate → ADP + D-Galacturonate 1-phosphate in the cytosol. ATP:D-galacturonate 1-phosphotransferase (EC 2.7.1.44), no gene assigned.
- H2O + N-Acetyl-D-glucosamine 6-phosphate → Acetate + D-Glucosamine phosphate in the cytosol. N-Acetyl-D-glucosamine-6-phosphate amidohydrolase (EC 3.5.1.25), no gene assigned.
- H2O + D-Glucosamine phosphate ⇌ NH3 + D-fructose-6-phosphate in the cytosol. D-Glucosamine-6-phosphate ketol-isomerase(deaminating) (EC 3.5.99.6), no gene assigned.
- D-Glucosamine1-phosphate ⇌ D-Glucosamine phosphate in the cytosol. D-Glucosamine 1-phosphate 1,6-phosphomutase (EC 5.4.2.10, 5.4.2.2), no gene assigned.
- CTP + NeuNGc → PPi + CMP-NeuNGc in the cytosol. CTP:N-acylneuraminate cytidylyltransferase (EC 2.7.7.43), no gene assigned.
- H2O + Phosphoenolpyruvate + N-Acetylmannosamine 6-phosphate → Phosphate + H+ + N-Acetylneuraminate 9-phosphate in the cytosol. N-Acetylneuraminate 9-phosphate pyruvate-lyase (EC 2.5.1.56, 2.5.1.57), no gene assigned.
- Acetyl-CoA + D-Glucosamine1-phosphate → CoA + H+ + N-Acetyl-D-glucosamine1-phosphate in the cytosol. Acetyl-CoA:D-glucosamine-1-phosphate N-acetyltransferase (EC 2.3.1.157, 2.3.1.4), no gene assigned.
- UTP + N-Acetyl-D-glucosamine1-phosphate ⇌ PPi + UDP-N-acetylglucosamine in the cytosol. UTP:N-acetyl-alpha-D-glucosamine-1-phosphate uridylyltransferase (EC 2.7.7.23), no gene assigned.
- UDP-N-acetylglucosamine ⇌ UDP-N-acetyl-D-mannosamine in the cytosol. UDP-N-acetyl-D-glucosamine 2-epimerase (EC 5.1.3.14), no gene assigned.
- H2O + UDP-N-acetyl-D-mannosamine → UDP + N-Acetyl-D-mannosamine in the cytosol. rxn01953 (EC 3.1.4.-, 5.1.3.14), no gene assigned.
- H2O + Phosphoenolpyruvate + N-Acetyl-D-mannosamine → Phosphate + H+ + Neu5Ac in the cytosol. N-Acetylneuraminate pyruvate-lyase (pyruvate-phosphorylating) (EC 2.5.1.56, 4.1.3.19), no gene assigned.
- CTP + Neu5Ac → PPi + CMP-N-acetylneuraminate in the cytosol. CTP:N-acylneuraminate cytidylyltransferase (EC 2.7.7.43), no gene assigned.
- UDP-N-acetylglucosamine + Phosphoenolpyruvate ⇌ Phosphate + H+ + UDP-N-acetylglucosamine enolpyruvate in the cytosol. Phosphoenolpyruvate:UDP-N-acetyl-D-glucosamine (EC 2.5.1.7), no gene assigned.
- NADH + H+ + UDP-N-acetylglucosamine enolpyruvate → NAD + UDP-MurNAc in the cytosol. UDP-N-acetylmuramate:NADP+ oxidoreductase (EC 1.1.1.158), no gene assigned.
- NADPH + H+ + UDP-N-acetylglucosamine enolpyruvate → NADP + UDP-MurNAc in the cytosol. UDP-N-acetylmuramate:NADP+ oxidoreductase (EC 1.1.1.158), no gene assigned.
- Undecaprenylphosphate + UDP-L-Ara4FN ⇌ UDP + Undecaprenyl phosphate alpha-L-Ara4FN in the cytosol. rxn07476 (EC 2.7.8.-), no gene assigned.

Subsystem: Amino sugar and nucleotide sugar metabolism